AGORA2 Paenibacillus phocaensis DSM 101777: Nucleotide salvage pathway
Organism: Paenibacillus phocaensis DSM 101777
4 reactions and 4 genes.
Reactions are grouped by the subsystem they have in other AGORA2 strains.

1. Adenine Phosphoribosyltransferase, EC 2.4.2.7, 2.4.2.8
   Adenine + 5-Phospho-alpha-D-ribose 1-diphosphate => AMP + Diphosphate  (cytoplasm)
   Genes: BN3795_RS10400
   Rhea 16612; KEGG R00190; MetaNetX MNXR95482

2. Guanine Phosphoribosyltransferase, EC 2.4.2.22, 2.4.2.7, 2.4.2.8
   Guanine + 5-Phospho-alpha-D-ribose 1-diphosphate => GMP + Diphosphate  (cytoplasm)
   Genes: BN3795_RS08990
   Rhea 25427; KEGG R01229; MetaNetX MNXR100409

3. Hypoxanthine Phosphoribosyltransferase (Hypoxanthine), EC 2.4.2.8
   Hypoxanthine + 5-Phospho-alpha-D-ribose 1-diphosphate => IMP + Diphosphate  (cytoplasm)
   Genes: BN3795_RS08990
   Rhea 17976; KEGG R01132; MetaNetX MNXR100752

4. uracil phosphoribosyltransferase, EC 2.4.2.9
   5-Phospho-alpha-D-ribose 1-diphosphate + uracil => Diphosphate + UMP  (cytoplasm)
   Genes: BN3795_RS06270 and BN3795_RS12575
   KEGG R00966; MetaNetX MNXR105142

Genes: BN3795_RS10400, BN3795_RS08990, BN3795_RS06270, BN3795_RS12575